adenosine nucleotides degradation II in Candidatus Heritagella intestinalis
Subsystem of SRR22360834_bin.10 (ParkinsonLab/Chicken_microbiome), a genome-scale metabolic model of Candidatus Heritagella intestinalis. It holds 26 reactions and 3 genes.

reaction | equation | compartment | EC | gene rule | PMID
Adenosine 5'-monophosphate phosphohydrolase | H2O + AMP → Phosphate + Adenosine | cytosol | 3.1.3.5 | k141_38545_1229_486 | -
Adenosine:phosphate alpha-D-ribosyltransferase | Phosphate + Adenosine ⇌ Ribose 1-phosphate + Adenine | cytosol | 2.4.2.1 | k141_70396_447_1148 | -
Deoxyadenosine:orthophosphate ribosyltransferase | Phosphate + Deoxyadenosine ⇌ Adenine + deoxyribose-1-phosphate | cytosol | 2.4.2.1 | k141_70396_447_1148 | -
Deoxyguanosine:orthophosphate ribosyltransferase | Phosphate + Deoxyguanosine ⇌ Guanine + deoxyribose-1-phosphate | cytosol | 2.4.2.2, 2.4.2.4 | k141_70396_1607_2800 or k141_70396_447_1148 | -
guanosine:phosphate alpha-D-ribosyltransferase | Phosphate + Guanosine ⇌ Ribose 1-phosphate + Guanine | cytosol | 2.4.2.1 | k141_70396_447_1148 | -
inosine:phosphate alpha-D-ribosyltransferase | Phosphate + Inosine ⇌ Ribose 1-phosphate + HYXN | cytosol | 2.4.2.1 | k141_70396_447_1148 | -
Deoxyinosine:orthophosphate ribosyltransferase | Phosphate + Deoxyinosine ⇌ deoxyribose-1-phosphate + HYXN | cytosol | 2.4.2.2, 2.4.2.4 | k141_70396_1607_2800 or k141_70396_447_1148 | -
deoxyuridine:orthophosphate 2-deoxy-D-ribosyltransferase | Phosphate + Deoxyuridine ⇌ deoxyribose-1-phosphate + Uracil | cytosol | 2.4.2.2, 2.4.2.4 | k141_70396_1607_2800 or k141_70396_447_1148 | -
purine-nucleoside:phosphate ribosyltransferase | Phosphate + Nebularine ⇌ Ribose 1-phosphate + Purine | cytosol | 2.4.2.1 | k141_70396_447_1148 | -
Cytidine-5'-monophosphate phosphohydrolase | H2O + CMP → Phosphate + Cytidine | cytosol | 3.1.3.5 | k141_38545_1229_486 | -
Uridine 5'-monophosphate phosphohydrolase | H2O + UMP → Phosphate + Uridine | cytosol | 3.1.3.5 | k141_38545_1229_486 | -
Inosine 5'-monophosphate phosphohydrolase | H2O + IMP → Phosphate + Inosine | cytosol | 3.1.3.5 | k141_38545_1229_486 | -
Guanosine 5'-monophosphate phosphohydrolase | H2O + GMP → Phosphate + Guanosine | cytosol | 3.1.3.5 | k141_38545_1229_486 | -
Thymidylate 5'-phosphohydrolase | H2O + dTMP → Phosphate + Thymidine | cytosol | 3.1.3.5 | k141_38545_1229_486 | -
2'-Deoxycytidine 5'-monophosphate phosphohydrolase | H2O + dCMP → Phosphate + Deoxycytidine | cytosol | 3.1.3.5 | k141_38545_1229_486 | -
2'-Deoxyguanosine 5'-monophosphate phosphohydrolase | H2O + dGMP → Phosphate + Deoxyguanosine | cytosol | 3.1.3.5 | k141_38545_1229_486 | -
2'-Deoxyadenosine 5'-monophosphate phosphohydrolase | H2O + dAMP → Phosphate + Deoxyadenosine | cytosol | 3.1.3.5 | k141_38545_1229_486 | -
2'-Deoxyuridine 5'-monophosphate phosphohydrolase | H2O + dUMP → Phosphate + Deoxyuridine | cytosol | 3.1.3.5 | k141_38545_1229_486 | -
Nicotinamide ribonucleotide phosphohydrolase | H2O + Nicotinamide ribonucleotide → Phosphate + N-Ribosylnicotinamide | cytosol | 3.1.3.5 | k141_38545_1229_486 | -
N-Ribosylnicotinamide:orthophosphate ribosyltransferase | Phosphate + N-Ribosylnicotinamide → H+ + Ribose 1-phosphate + Nicotinamide | cytosol | 2.4.2.1 | k141_70396_447_1148 | -
Xanthosine 5'-phosphate phosphohydrolase | H2O + XMP → Phosphate + Xanthosine | cytosol | 3.1.3.5 | k141_38545_1229_486 | -
Xanthosine:orthophosphate ribosyltransferase | Phosphate + Xanthosine → Ribose 1-phosphate + XAN | cytosol | 2.4.2.1 | k141_70396_447_1148 | -
Nicotinate D-ribonucleotide phosphohydrolase | H2O + Nicotinate ribonucleotide → Phosphate + Nicotinate D-ribonucleoside | cytosol | 3.1.3.5 | k141_38545_1229_486 | -
Nicotinate D-ribonucleoside:orthophosphate ribosyltransferase | Phosphate + Nicotinate D-ribonucleoside → H+ + Ribose 1-phosphate + Niacin | cytosol | 2.4.2.1 | k141_70396_447_1148 | -
5'-ribonucleotide phosphohydrolase | H2O + 5'-Ribonucleotide → Phosphate + H+ + Ribonucleoside | cytosol | 3.1.3.5 | k141_38545_1229_486 | -
5'-nucleotidase (dIMP) | H2O + dIMP → Phosphate + Deoxyinosine | cytosol | 3.1.3.5 | k141_38545_1229_486 | -

Genes: k141_38545_1229_486, k141_70396_447_1148, k141_70396_1607_2800